Glyoxylate Metabolism in Pricia antarctica DSM 23421
Subsystem of EMBL GEMs Pricia antarctica DSM 23421, a genome-scale metabolic model of Pricia antarctica DSM 23421. It holds 3 reactions and 2 genes.
The model file names no subsystems; reactions are grouped by the subsystem or pathway that their identifiers have in BiGG, VMH, KEGG or MetaCyc, so a group may be only a fragment of its pathway.

1. Glycerate kinase (GLYCK), EC 2.7.1.31
   ATP + (R)-Glycerate => 3-Phospho-D-glycerate + ADP + H+  (cytosol)
   Genes: WP_091866478.1

2. Glycolate dehydrogenase (NAD) (GLYCLTDx), EC 1.1.1.79
   Glyoxylate + H+ + NADH => Glycolate + NAD+  (cytosol)
   Genes: WP_091867849.1

3. Glycolate dehydrogenase (NADP) (GLYCLTDy), EC 1.1.1.79
   Glyoxylate + H+ + NADPH => Glycolate + NADP+  (cytosol)
   Genes: WP_091867849.1